7,8-dihydroneopterin triphosphate biosynthesis in Fusarium austroafricanum

Class: Cofactor biosynthesis. Proteins placed by automatic annotation (unreviewed entries).

Sub-pathway: 7,8-dihydroneopterin triphosphate from GTP
Step 1 of 1: GTP cyclohydrolase I (EC 3.5.4.16). Genes: F53441_4194 (A0A8H4KNL7)
  GTP + H2O = 7,8-dihydroneopterin 3'-triphosphate + formate + H(+) [RHEA:17473]

Not placed at a step:
Other members. Genes: F53441_5347 (A0A8H4NZP8)
